Organism: Trochodendron aralioides
Source: MapMan bin assignment (PLAZA 5.0)

Subunit A (1):
TAR633G2703

Subunit B (1):
TAR636G2487

MapMan bin: Cell cycle organisation > organellar DNA replication > DNA gyrase complex
Identifier: 13.5.3
Parent bin: Cell cycle organisation > organellar DNA replication
Child terms with annotated genes: Cell cycle organisation > organellar DNA replication > DNA gyrase complex > subunit A (1); Cell cycle organisation > organellar DNA replication > DNA gyrase complex > subunit B (1)
